O-Antigen nucleotide sugar biosynthesis - Phormidium sp. PBR-2020
KEGG pathway phor00541
Organism: Phormidium sp. PBR-2020 (Prokaryotes > Bacteria > Cyanobacteriota > Phormidium)
Derived from the reference map by orthology, which does not show that the pathway is active here.
Class: Metabolism > Glycan biosynthesis and metabolism

[dTDP-L-Rha biosynthesis, Glc-1P => dTDP-L-Rha (module M00793, complete in this genome)]
(1) D-Glucose 1-phosphate => dTDP-glucose. dTTP + D-Glucose 1-phosphate <=> Diphosphate + dTDP-glucose (R02328, EC 2.7.7.24). Catalysed by glucose-1-phosphate thymidylyltransferase: JWS08_10570.
(2) dTDP-glucose => dTDP-4-oxo-6-deoxy-D-glucose. dTDP-glucose <=> dTDP-4-oxo-6-deoxy-D-glucose + H2O (R06513, EC 4.2.1.46). Catalysed by dTDP-glucose 4,6-dehydratase: rfbB (JWS08_03445).
(3) dTDP-4-oxo-6-deoxy-D-glucose <=> dTDP-4-dehydro-beta-L-rhamnose (R06514, EC 5.1.3.13). Catalysed by dTDP-4-dehydrorhamnose 3,5-epimerase: rfbC (JWS08_07650).
(4) dTDP-4-dehydro-beta-L-rhamnose => dTDP-L-rhamnose. dTDP-L-rhamnose + NADP+ <=> dTDP-4-dehydro-beta-L-rhamnose + NADPH + H+ (R02777, EC 1.1.1.133). Catalysed by dTDP-4-dehydrorhamnose reductase: rfbD (JWS08_07645).

[GDP-L-Fuc biosynthesis, GDP-Man => GDP-L-Fuc (module M01016, complete in this genome)]
(1) GDP-mannose => GDP-4-dehydro-6-deoxy-D-mannose. GDP-mannose <=> GDP-4-dehydro-6-deoxy-D-mannose + H2O (R00888, EC 4.2.1.47). Catalysed by GDPmannose 4,6-dehydratase: gmd (JWS08_03005), JWS08_19545.
(2) GDP-4-dehydro-6-deoxy-D-mannose => GDP-L-fucose. GDP-L-fucose + NADP+ <=> GDP-4-dehydro-6-deoxy-D-mannose + NADPH + H+ (R05692, EC 1.1.1.271). Catalysed by GDP-L-fucose synthase: JWS08_03000.

[Further reactions]
  UDP-glucose => UDP-glucuronate. UDP-glucose + H2O + 2 NAD+ <=> UDP-glucuronate + 2 NADH + 2 H+ (R00286, EC 1.1.1.22). Catalysed by UDPglucose 6-dehydrogenase: JWS08_20620.
  D-glycero-beta-D-manno-Heptose 7-phosphate => D-glycero-beta-D-manno-Heptose 1,7-bisphosphate. ATP + D-glycero-beta-D-manno-Heptose 7-phosphate <=> ADP + D-glycero-beta-D-manno-Heptose 1,7-bisphosphate (R05646, EC 2.7.1.167). Catalysed by D-glycero-beta-D-manno-heptose-7-phosphate kinase: rfaE1 (JWS08_19585).
  D-glycero-beta-D-manno-Heptose 1-phosphate => ADP-D-glycero-beta-D-manno-heptose. ATP + D-glycero-beta-D-manno-Heptose 1-phosphate <=> Diphosphate + ADP-D-glycero-beta-D-manno-heptose (R05644, EC 2.7.7.70). Catalysed by D-glycero-beta-D-manno-heptose 1-phosphate adenylyltransferase: JWS08_12890.
  D-Glucose 1-phosphate <=> CDP-glucose. CTP + D-Glucose 1-phosphate <=> Diphosphate + CDP-glucose (R00956, EC 2.7.7.33). Catalysed by glucose-1-phosphate cytidylyltransferase: rfbF (JWS08_20010).
  CDP-3,6-dideoxy-D-glucose <=> CDP-3,6-dideoxy-D-mannose (R04266, EC 5.1.3.10). Catalysed by CDP-paratose 2-epimerase: JWS08_07235, JWS08_07245.
  UDP-N-acetyl-alpha-D-glucosamine <=> UDP-N-acetyl-D-mannosamine (R00420, EC 5.1.3.14). Catalysed by UDP-N-acetylglucosamine 2-epimerase (non-hydrolysing): wecB (JWS08_07040).
  D-Mannose 1-phosphate <=> GDP-mannose. GTP + D-Mannose 1-phosphate <=> Diphosphate + GDP-mannose (R00885, EC 2.7.7.13). Catalysed by mannose-1-phosphate guanylyltransferase: JWS08_00140; mannose-1-phosphate guanylyltransferase / phosphomannomutase: JWS08_02675.
  D-Glucose 1-phosphate <=> UDP-glucose. UTP + D-Glucose 1-phosphate <=> Diphosphate + UDP-glucose (R00289, EC 2.7.7.9). Catalysed by UTP---glucose-1-phosphate uridylyltransferase: JWS08_06585.
  N-Acetyl-alpha-D-glucosamine 1-phosphate => UDP-N-acetyl-alpha-D-glucosamine. UTP + N-Acetyl-alpha-D-glucosamine 1-phosphate <=> Diphosphate + UDP-N-acetyl-alpha-D-glucosamine (R00416, EC 2.7.7.23). Catalysed by bifunctional UDP-N-acetylglucosamine pyrophosphorylase / glucosamine-1-phosphate N-acetyltransferase: glmU (JWS08_07535).

[Modules complete in this genome]
  dTDP-L-Rha biosynthesis, Glc-1P => dTDP-L-Rha (M00793)
  GDP-L-Fuc biosynthesis, GDP-Man => GDP-L-Fuc (M01016)
